Aminoacyl-tRNA biosynthesis - Botrytis cinerea (gray mold)
KEGG pathway bfu00970
Organism: Botrytis cinerea (gray mold) (Eukaryotes > Fungi > Ascomycetes > Leotiomycetes)
Genes are placed on KEGG's reference pathway by orthology. The organism may not use every step.
Class: Genetic Information Processing > Translation

[Reactions]
L-Tyrosine => L-Tyrosyl-tRNA(Tyr). ATP + L-Tyrosine + tRNA(Tyr) <=> AMP + Diphosphate + L-Tyrosyl-tRNA(Tyr) (R02918, EC 6.1.1.1). Catalysed by tyrosyl-tRNA synthetase: Bctys1 (BCIN_11g05580), Bcmsy1 (BCIN_06g01700).
L-Alanine => L-Alanyl-tRNA. ATP + L-Alanine + tRNA(Ala) <=> AMP + Diphosphate + L-Alanyl-tRNA (R03038, EC 6.1.1.7). Catalysed by alanyl-tRNA synthetase: Bcala1 (BCIN_05g03000).
L-Arginine => L-Arginyl-tRNA(Arg). ATP + L-Arginine + tRNA(Arg) <=> AMP + Diphosphate + L-Arginyl-tRNA(Arg) (R03646, EC 6.1.1.19). Catalysed by arginyl-tRNA synthetase: BCIN_07g03810.
L-Asparagine => L-Asparaginyl-tRNA(Asn). ATP + L-Asparagine + tRNA(Asn) <=> AMP + Diphosphate + L-Asparaginyl-tRNA(Asn) (R03648, EC 6.1.1.22). Catalysed by asparaginyl-tRNA synthetase: BCIN_13g00230, Bcslm5 (BCIN_02g05040).
L-Asparaginyl-tRNA(Asn) => L-Aspartyl-tRNA(Asn). L-Asparaginyl-tRNA(Asn) + L-Glutamate + Orthophosphate + ADP <=> L-Aspartyl-tRNA(Asn) + L-Glutamine + ATP + H2O (R04212, EC 6.3.5.6). Catalysed by aspartyl-tRNA(Asn)/glutamyl-tRNA(Gln) amidotransferase subunit A: BCIN_08g04450; aspartyl-tRNA(Asn)/glutamyl-tRNA(Gln) amidotransferase subunit B: BCIN_02g07380.
L-Cysteine => L-Cysteinyl-tRNA(Cys). ATP + L-Cysteine + tRNA(Cys) <=> AMP + Diphosphate + L-Cysteinyl-tRNA(Cys) (R03650, EC 6.1.1.16). Catalysed by cysteinyl-tRNA synthetase: BCIN_02g00120.
L-Glutamine => Glutaminyl-tRNA. ATP + L-Glutamine + tRNA(Gln) <=> AMP + Diphosphate + Glutaminyl-tRNA (R03652, EC 6.1.1.18). Catalysed by glutaminyl-tRNA synthetase: Bcgln4 (BCIN_12g05290).
Glutaminyl-tRNA => L-Glutamyl-tRNA(Gln). Glutaminyl-tRNA + L-Glutamate + Orthophosphate + ADP <=> L-Glutamyl-tRNA(Gln) + L-Glutamine + ATP + H2O (R03905, EC 6.3.5.7). Catalysed by aspartyl-tRNA(Asn)/glutamyl-tRNA(Gln) amidotransferase subunit A: BCIN_08g04450; aspartyl-tRNA(Asn)/glutamyl-tRNA(Gln) amidotransferase subunit B: BCIN_02g07380.
Glycine => Glycyl-tRNA(Gly). ATP + Glycine + tRNA(Gly) <=> AMP + Diphosphate + Glycyl-tRNA(Gly) (R03654, EC 6.1.1.14). Catalysed by glycyl-tRNA synthetase: BCIN_03g02940.
L-Histidine => L-Histidyl-tRNA(His). ATP + L-Histidine + tRNA(His) <=> AMP + Diphosphate + L-Histidyl-tRNA(His) (R03655, EC 6.1.1.21). Catalysed by histidyl-tRNA synthetase: Bchts1 (BCIN_07g04590).
L-Isoleucine => L-Isoleucyl-tRNA(Ile). ATP + L-Isoleucine + tRNA(Ile) <=> AMP + Diphosphate + L-Isoleucyl-tRNA(Ile) (R03656, EC 6.1.1.5). Catalysed by isoleucyl-tRNA synthetase: BCIN_01g01180, Bcils1 (BCIN_13g04540).
L-Leucine => L-Leucyl-tRNA. ATP + L-Leucine + tRNA(Leu) <=> AMP + Diphosphate + L-Leucyl-tRNA (R03657, EC 6.1.1.4). Catalysed by leucyl-tRNA synthetase: BCIN_04g05260, Bcnam2 (BCIN_03g03340).
L-Lysine => L-Lysyl-tRNA. ATP + L-Lysine + tRNA(Lys) <=> AMP + Diphosphate + L-Lysyl-tRNA (R03658, EC 6.1.1.6). Catalysed by lysyl-tRNA synthetase, class II: Bckrs1 (BCIN_16g00430), Bcmsk1 (BCIN_05g07130).
L-Methionine => L-Methionyl-tRNA. ATP + L-Methionine + tRNA(Met) <=> AMP + Diphosphate + L-Methionyl-tRNA (R03659, EC 6.1.1.10). Catalysed by methionyl-tRNA synthetase: Bcmsm1 (BCIN_05g06030), BCIN_04g04260.
L-Methionyl-tRNA + 10-Formyltetrahydrofolate <=> Tetrahydrofolate + N-Formylmethionyl-tRNA (R03940, EC 2.1.2.9). Catalysed by methionyl-tRNA formyltransferase: Bcfmt1 (BCIN_04g03530).
L-Phenylalanine => L-Phenylalanyl-tRNA(Phe). ATP + L-Phenylalanine + tRNA(Phe) <=> AMP + Diphosphate + L-Phenylalanyl-tRNA(Phe) (R03660, EC 6.1.1.20). Catalysed by phenylalanyl-tRNA synthetase alpha chain: Bcmsf1 (BCIN_09g02770), Bcfrs2 (BCIN_01g05430); phenylalanyl-tRNA synthetase beta chain: Bcfrs1 (BCIN_10g05410).
L-Proline => L-Prolyl-tRNA(Pro). ATP + L-Proline + tRNA(Pro) <=> AMP + Diphosphate + L-Prolyl-tRNA(Pro) (R03661, EC 6.1.1.15). Catalysed by prolyl-tRNA synthetase: BCIN_11g00120, BCIN_12g04670.
L-Serine => L-Seryl-tRNA(Ser). ATP + L-Serine + tRNA(Ser) <=> AMP + Diphosphate + L-Seryl-tRNA(Ser) (R03662, EC 6.1.1.11). Catalysed by seryl-tRNA synthetase: Bcdia4 (BCIN_07g00540), Bcses1 (BCIN_03g06250).
L-Threonine => L-Threonyl-tRNA(Thr). ATP + L-Threonine + tRNA(Thr) <=> AMP + Diphosphate + L-Threonyl-tRNA(Thr) (R03663, EC 6.1.1.3). Catalysed by threonyl-tRNA synthetase: Bcths1 (BCIN_02g06640), Bcmst1 (BCIN_05g01920).
L-Tryptophan => L-Tryptophanyl-tRNA(Trp). ATP + L-Tryptophan + tRNA(Trp) <=> AMP + Diphosphate + L-Tryptophanyl-tRNA(Trp) (R03664, EC 6.1.1.2). Catalysed by tryptophanyl-tRNA synthetase: Bcmsw1 (BCIN_03g06260), Bcwrs1 (BCIN_09g02370).
L-Valine => L-Valyl-tRNA(Val). ATP + L-Valine + tRNA(Val) <=> AMP + Diphosphate + L-Valyl-tRNA(Val) (R03665, EC 6.1.1.9). Catalysed by valyl-tRNA synthetase: BCIN_01g03440, BCIN_01g07540.
L-Aspartate => L-Aspartyl-tRNA(Asp). tRNA(Asp) + L-Aspartate + ATP <=> L-Aspartyl-tRNA(Asp) + Diphosphate + AMP (R05577, EC 6.1.1.12). Catalysed by aspartyl-tRNA synthetase: Bcmsd1 (BCIN_01g08440); aspartyl-tRNA synthetase: Bcdps1 (BCIN_06g02820); ergosteryl-3beta-O-L-aspartate synthase: BCIN_08g05800.
L-Glutamate => L-Glutamyl-tRNA(Glu). tRNA(Glu) + L-Glutamate + ATP <=> L-Glutamyl-tRNA(Glu) + Diphosphate + AMP (R05578, EC 6.1.1.17). Catalysed by glutamyl-tRNA synthetase: Bcgus1 (BCIN_04g03580), Bcmse1 (BCIN_08g02510).
L-Serine => L-Seryl-tRNA(Sec). ATP + L-Serine + tRNA(Sec) <=> AMP + Diphosphate + L-Seryl-tRNA(Sec) (R08218, EC 6.1.1.11). Catalysed by seryl-tRNA synthetase: Bcdia4, Bcses1.
